Organism: Tarenaya hassleriana
Source: MapMan bin assignment (PLAZA 5.0)

MRNA enzyme (3):
THA.LOC104816222 THA.LOC104823280 THA.LOC104827039

MRNA cap methyltransferase (2):
THA.LOC104806007, THA.LOC104817889

CBP80-CBP20 mRNA Cap-Binding complex (2):
THA.LOC104801162, THA.LOC104800443

MapMan bin: RNA processing > RNA 5'-end capping
Identifier: 16.1
Parent bin: RNA processing
Child terms with annotated genes: RNA processing > RNA 5'-end capping > mRNA capping enzyme (3); RNA processing > RNA 5'-end capping > mRNA cap methyltransferase (2); RNA processing > RNA 5'-end capping > CBP80-CBP20 mRNA Cap-Binding complex (CBC) (2)
